# Carbon fixation pathways in prokaryotes - Caldicellulosiruptor bescii
KEGG pathway ate00720
Organism: Caldicellulosiruptor bescii (Prokaryotes > Bacteria > other Bacillota > Caldicellulosiruptor)
Genes are placed on KEGG's reference pathway by orthology. The organism may not use every step.
Class: Metabolism > Energy metabolism

Carbon fixation is an important pathway for autotrophs living in various environments. Plants and cyanobacteria fix CO2 as organic compounds using solar energy mainly by the reductive pentose phosphate cycle (also called Calvin cycle, Calvin-Benson cycle, or Calvin-Benson-Bassham cycle). There are, at least, five additional carbon fixation pathways known to exist in autotrophic bacteria and archaea, which differ in reducing compounds, energy source, and oxygen sensitivity of enzymes. (i) The reductive citric acid cycle (Arnon-Buchanan cycle) is found in microaerophiles and anaerobes, such as green sulfur bacteria. In one complete turn of this cycle, four molecules of CO2 are fixed by the enzymes that are sensitive to oxygen, resulting in the production of one molecule of oxaloacetate, which is itself an intermediate of the cycle. (ii) The reductive acetyl-CoA pathway (Wood-Ljungdahl pathway) is found in strictly anaerobic bacteria and archaea (Proteobacteria, Planctomycetes, Spirochaetes, and Euryarchaeota), some of which are methane-forming. A bifunctional enzyme, carbon monoxide dehydrogenase/acetyl-CoA synthase, catalyzes the reactions from CO2 to CO and from CO2 to a methyl group, and then to generate acetyl-CoA. (iii) The 3-hydroxypropionate bicycle is found in some green non-sulphur bacteria of the family Chloroflexaceae. In one complete turn of this bicycle, three molecules of bicarbonate are converted into one molecule of pyruvate. In addition, this bicycle provides the secondary benefit of useful intermediates for biosynthesis: acetyl-CoA, glyoxylate, and succinyl-CoA. (iv) The hydroxypropionate-hydroxybutyrate cycle is found in aerobic Crenarchaeota, Acidianus, Metallosphaera, and Sulfolobales. Some of the intermediates and the carboxylation reactions are the same as in the 3-hydroxypropionate bicycle. One complete turn of this cycle generates two molecules of acetyl-CoA, one of which is reutilized in the the cycle and the other is removed for cell material biosynthesis. (v) The dicarboxylate-hydroxybutyrate cycle was named after its intermediates: succinate (a kind of dicarboxylate) and hydroxybutyrate. This cycle has been found only in Ignicoccus hospitals, a strictly anaerobic hyperthermophilic archaea. Recent genome study suggests that this cycle may exist in Desulfurococcales (to which Ignicoccus belongs) and Thermoproteales (a taxon close to the origin of archaea). The first half of the cycle, from acetyl-CoA to succinate-CoA, corresponds to the reductive citric acid cycle and the latter half of the cycle, from succinate-CoA to two molecules of acetyl-CoA, corresponds to the hydroxypropionate-hydroxybutyrate cycle.

Phosphate acetyltransferase-acetate kinase pathway, acetyl-CoA => acetate (module M00579, complete in this genome):
1) Acetyl-CoA <=> Acetyl phosphate. Acetyl-CoA + Orthophosphate <=> CoA + Acetyl phosphate (R00230, EC 2.3.1.8). Catalysed by phosphate acetyltransferase: Athe_1494.
2) Acetyl phosphate <=> Acetate. ATP + Acetate <=> ADP + Acetyl phosphate (R00315, EC 2.7.2.1). Catalysed by acetate kinase: Athe_1493.

Further reactions:
Fumarate <=> (S)-Malate. (S)-Malate <=> Fumarate + H2O (R01082, EC 4.2.1.2). Catalysed by fumarate hydratase subunit alpha: Athe_2746; fumarate hydratase subunit beta: Athe_0510.
Acetyl-CoA => Pyruvate. 2 Reduced ferredoxin + Acetyl-CoA + CO2 + 2 H+ <=> 2 Oxidized ferredoxin + Pyruvate + CoA (R01196, EC 1.2.7.1, 1.2.7.11). Catalysed by pyruvate ferredoxin oxidoreductase alpha subunit: Athe_0876, Athe_1708; pyruvate ferredoxin oxidoreductase beta subunit: Athe_0877; pyruvate ferredoxin oxidoreductase delta subunit: Athe_0875; pyruvate ferredoxin oxidoreductase gamma subunit: Athe_0874, Athe_1709; 2-oxoglutarate/2-oxoacid ferredoxin oxidoreductase subunit alpha: Athe_1096; 2-oxoglutarate/2-oxoacid ferredoxin oxidoreductase subunit beta: Athe_1097.
Pyruvate => Phosphoenolpyruvate. ATP + Pyruvate + Orthophosphate <=> AMP + Phosphoenolpyruvate + Diphosphate (R00206, EC 2.7.9.1). Catalysed by pyruvate, orthophosphate dikinase: Athe_1409.
Succinyl-CoA => 2-Oxoglutarate. 2 Reduced ferredoxin + Succinyl-CoA + CO2 + 2 H+ <=> 2 Oxidized ferredoxin + 2-Oxoglutarate + CoA (R01197, EC 1.2.7.11, 1.2.7.3). Catalysed by 2-oxoglutarate/2-oxoacid ferredoxin oxidoreductase subunit alpha: Athe_1096; 2-oxoglutarate/2-oxoacid ferredoxin oxidoreductase subunit beta: Athe_1097; 2-oxoglutarate ferredoxin oxidoreductase subunit delta: Athe_1095; 2-oxoglutarate ferredoxin oxidoreductase subunit gamma: Athe_1098.
Isocitrate => cis-Aconitate. Isocitrate <=> cis-Aconitate + H2O (R01900, EC 4.2.1.3). Catalysed by aconitate hydratase: Athe_0524.
cis-Aconitate => Citrate. Citrate <=> cis-Aconitate + H2O (R01325, EC 4.2.1.3). Catalysed by aconitate hydratase: Athe_0524.
CO2 => CO. CO + H2O + 2 Oxidized ferredoxin <=> CO2 + 2 Reduced ferredoxin + 2 H+ (R07157, EC 1.2.7.4). Catalysed by anaerobic carbon-monoxide dehydrogenase iron sulfur subunit: Athe_0820, Athe_2359.
Formate + Tetrahydrofolate => 10-Formyltetrahydrofolate. Tetrahydrofolate + Formate + ATP <=> ADP + Orthophosphate + 10-Formyltetrahydrofolate (R00943, EC 6.3.4.3). Catalysed by formate--tetrahydrofolate ligase: Athe_2208.
10-Formyltetrahydrofolate => 5,10-Methenyltetrahydrofolate. 5,10-Methenyltetrahydrofolate + H2O <=> 10-Formyltetrahydrofolate + H+ (R01655, EC 3.5.4.9). Catalysed by methylenetetrahydrofolate dehydrogenase (NADP+) / methenyltetrahydrofolate cyclohydrolase: Athe_0982.
5,10-Methenyltetrahydrofolate => 5,10-Methylenetetrahydrofolate. 5,10-Methylenetetrahydrofolate + NADP+ <=> 5,10-Methenyltetrahydrofolate + NADPH (R01220, EC 1.5.1.5). Catalysed by methylenetetrahydrofolate dehydrogenase (NADP+) / methenyltetrahydrofolate cyclohydrolase: Athe_0982.
5-Methyltetrahydrofolate => Tetrahydrofolate. 5-Methyltetrahydrofolate + Co(I) corrinoid protein + H+ <=> Methyl-Co(III) corrinoid protein + Tetrahydrofolate (R02289, EC 2.1.1.258). Catalysed by 5-methyltetrahydrofolate corrinoid/iron sulfur protein methyltransferase: Athe_0749.
CO + 5-Methyltetrahydrofolate => Acetyl-CoA + Tetrahydrofolate. Tetrahydrofolate + Acetyl-CoA <=> 5-Methyltetrahydrofolate + CoA + CO (R10243, EC 2.1.1.258). Catalysed by 5-methyltetrahydrofolate corrinoid/iron sulfur protein methyltransferase: Athe_0749.
Fumarate <=> Succinate. Fumarate + Coenzyme M + Coenzyme B <=> Succinate + Coenzyme M 7-mercaptoheptanoylthreonine-phosphate heterodisulfide (R10660, EC 1.3.4.1). Catalysed by fumarate reductase (CoM/CoB) subunit A: Athe_2084.

Modules complete in this genome:
Phosphate acetyltransferase-acetate kinase pathway, acetyl-CoA => acetate (M00579)
